Pathway: beta-Alanine metabolism - Australozyma saopauloensis
KEGG pathway asau00410
Organism: Australozyma saopauloensis (Eukaryotes > Fungi > Ascomycetes > Pichiomycetes)
Projected from a reference pathway through KEGG orthologs, so not all of it need apply to this organism.
Class: Metabolism > Metabolism of other amino acids

Malonate semialdehyde pathway, propanoyl-CoA => acetyl-CoA (module M00013, complete in this genome)
(1) Propanoyl-CoA <=> Propenoyl-CoA. Propanoyl-CoA + Oxygen <=> Propenoyl-CoA + Hydrogen peroxide (R12356, EC 1.3.3.6). Catalysed by acyl-CoA oxidase: PUMCH_000300 (88171369), PUMCH_000301 (88171370), PUMCH_000880 (88171948).
(2) Propenoyl-CoA <=> 3-Hydroxypropionyl-CoA. 3-Hydroxypropionyl-CoA <=> Propenoyl-CoA + H2O (R03045, EC 4.2.1.-). Catalysed by multifunctional beta-oxidation protein: FOX2 (88171614).
(3) 3-Hydroxypropionyl-CoA <=> 3-Hydroxypropanoate. 3-Hydroxypropanoate + CoA <=> 3-Hydroxypropionyl-CoA + H2O (R03158, EC 3.1.2.4). Catalysed by 3-hydroxyisobutyryl-CoA hydrolase: EHD3 (88174377).
(4) 3-Hydroxypropanoate <=> 3-Oxopropanoate. 3-Hydroxypropanoate + NAD+ <=> 3-Oxopropanoate + NADH + H+ (R01608, EC 1.1.1.59). Catalysed by 3-hydroxyisobutyrate/3-hydroxypropionate dehydrogenase: HPD1 (88175328).
(5) 3-Oxopropanoate => Acetyl-CoA. 3-Oxopropanoate + CoA + NAD+ <=> Acetyl-CoA + CO2 + NADH + H+ (R00705, EC 1.2.1.18, 1.2.1.27). Catalysed by malonate-semialdehyde dehydrogenase (acetylating) / methylmalonate-semialdehyde dehydrogenase: ALD6 (88175380). Alternatively: 3-Oxopropanoate + CoA + NADP+ <=> Acetyl-CoA + CO2 + NADPH + H+ (R00706, EC 1.2.1.18). Catalysed by malonate-semialdehyde dehydrogenase (acetylating) / methylmalonate-semialdehyde dehydrogenase: ALD6.

Further reactions
- beta-Alanine <=> 3-Oxopropanoate. beta-Alanine + 2-Oxoglutarate <=> 3-Oxopropanoate + L-Glutamate (R00908, EC 2.6.1.19). Catalysed by 4-aminobutyrate aminotransferase / (S)-3-amino-2-methylpropionate transaminase: UGA11 (88172227), UGA1 (88174594).
- beta-Alanine => Pantothenate. ATP + (R)-Pantoate + beta-Alanine <=> AMP + Diphosphate + Pantothenate (R02473, EC 6.3.2.1). Catalysed by pantoate--beta-alanine ligase: PAN6 (88174078).
- L-Aspartate => beta-Alanine. L-Aspartate <=> beta-Alanine + CO2 (R00489, EC 4.1.1.15). Catalysed by glutamate decarboxylase: GAD1 (88172320).
- Spermine => Spermidine + 3-Aminopropanal. Spermine + Oxygen + H2O <=> Spermidine + 3-Aminopropanal + Hydrogen peroxide (R09076, EC 1.5.3.17). Catalysed by polyamine oxidase: CBP1 (88172806), PUMCH_003136 (88174200).
- 3-Aminopropanal => beta-Alanine. 3-Aminopropanal + NAD+ + H2O <=> beta-Alanine + NADH + H+ (R00904, EC 1.2.1.3). Catalysed by aldehyde dehydrogenase (NAD+): PUMCH_000497 (88171566), ALD5 (88175405), PUMCH_005058 (88176117).
- 4-Aminobutyraldehyde => 4-Aminobutanoate. 4-Aminobutyraldehyde + NAD+ + H2O <=> 4-Aminobutanoate + NADH + H+ (R02549, EC 1.2.1.3). Catalysed by aldehyde dehydrogenase (NAD+): PUMCH_000497, ALD5, PUMCH_005058.
- 1,3-Diaminopropane => 3-Aminopropanal. 1,3-Diaminopropane + Oxygen + H2O <=> 3-Aminopropanal + Ammonia + Hydrogen peroxide (R03139, EC 1.4.3.21). Catalysed by primary-amine oxidase: AMO2 (88173083), AMO1 (88175363).
- Spermidine => 3-Aminopropanal. Spermidine + Oxygen + H2O <=> Putrescine + 3-Aminopropanal + Hydrogen peroxide (R09077, EC 1.5.3.17). Catalysed by polyamine oxidase: CBP1, PUMCH_003136.

Modules complete in this genome
- Malonate semialdehyde pathway, propanoyl-CoA => acetyl-CoA (M00013)
